Phospholipid metabolism in Atta colombica

Class: Lipid metabolism. Proteins placed by automatic annotation (unreviewed entries).

Other members. Genes: ALC53_06829 (A0A195BEL6), ALC53_01029 (A0A195BX85)
